L-leucine biosynthesis in Brachybacterium avium

Class: Amino-acid biosynthesis. Proteins placed by automatic annotation (unreviewed entries).

Sub-pathway: L-leucine from 3-methyl-2-oxobutanoate
Step 1 of 4: 2-isopropylmalate synthase (EC 2.3.3.13). Genes: leuA (CFK39_01040, A0A220U904)
  3-methyl-2-oxobutanoate + acetyl-CoA + H2O = (2S)-2-isopropylmalate + CoA + H(+) [RHEA:21524]
Step 2 of 4: 3-isopropylmalate dehydratase (EC 4.2.1.33). Genes: leuC (CFK39_01700, A0A220U9H0), leuD (CFK39_01695, A0A220U9I6)
  (2R,3S)-3-isopropylmalate = (2S)-2-isopropylmalate [RHEA:32287]
Step 3 of 4: 3-isopropylmalate dehydrogenase (EC 1.1.1.85). Genes: leuB (CFK39_01810, A0A220U905)
  (2R,3S)-3-isopropylmalate + NAD(+) = 4-methyl-2-oxopentanoate + CO2 + NADH [RHEA:32271]
Step 4 of 4: branched-chain-amino-acid transaminase (EC 2.6.1.42). Genes: CFK39_01805 (A0A220UAL6)
  L-leucine + 2-oxoglutarate = 4-methyl-2-oxopentanoate + L-glutamate [RHEA:18321]
  L-valine + 2-oxoglutarate = 3-methyl-2-oxobutanoate + L-glutamate [RHEA:24813]
  L-isoleucine + 2-oxoglutarate = (S)-3-methyl-2-oxopentanoate + L-glutamate [RHEA:24801]
